Organism: Macrostomum lignano. Proteins placed by automatic annotation (unreviewed entries).

Sub-pathway: pyridoxal 5'-phosphate from pyridoxine 5'-phosphate
Step 1 of 1: pyridoxal 5'-phosphate synthase (EC 1.4.3.5). Genes: A0A1I8IC99, A0A1I8IY42, BOX15_Mlig003077g1 (A0A267EYG8)
  pyridoxine 5'-phosphate + O2 = pyridoxal 5'-phosphate + H2O2 [RHEA:15149]
  pyridoxamine 5'-phosphate + O2 + H2O = pyridoxal 5'-phosphate + H2O2 + NH4(+) [RHEA:15817]

Not placed at a step:
Other members. Genes: A0A1I8FHL8, A0A1I8H8B0, A0A1I8H9F5, A0A1I8HWK6, A0A1I8IDP1, A0A1I8IT92, A0A1I8IVA1, A0A1I8JD92, BOX15_Mlig003672g1 (A0A267DPV7), BOX15_Mlig003193g1 (A0A267E1U9), BOX15_Mlig000445g1 (A0A267ESA1), BOX15_Mlig009110g2 (A0A267FFA7), BOX15_Mlig000812g1 (A0A267GL74), BOX15_Mlig015402g1 (A0A267GQK0), BOX15_Mlig003077g2 (A0A267GT24), BOX15_Mlig009110g1 (A0A267GXI7), BOX15_Mlig021655g2 (A0A267GXL3), BOX15_Mlig019143g1 (A0A267GY07)

Pathway: pyridoxal 5'-phosphate salvage (cofactor metabolism) in Macrostomum lignano.
